Glycosaminoglycan degradation - Anneissia japonica (feather star)
KEGG pathway ajc00531
Organism: Anneissia japonica (feather star) (Eukaryotes > Animals > other Deuterostomes > Echinoderms)
Derived from the reference map by orthology, which does not show that the pathway is active here.
Class: Metabolism > Glycan biosynthesis and metabolism

Heparan sulfate degradation (module M00078, complete in this genome)
1. Heparan sulfate <=> (GlcA)2 (GlcN)1 (GlcNAc)1 (LIdoA)1 (S)4. Heparan sulfate + H2O <=> Heparan sulfate + G13034 (R07811, EC 3.2.1.166). Catalysed by heparanase: 117118818.
2. (GlcA)2 (GlcN)1 (GlcNAc)1 (LIdoA)1 (S)4 => (GlcA)2 (GlcN)1 (GlcNAc)1 (LIdoA)1 (S)3. G13034 + H2O <=> G13035 + Sulfate (R07812, EC 3.1.6.13). Catalysed by iduronate 2-sulfatase: 117122603, 117123754.
3. (GlcA)2 (GlcN)1 (GlcNAc)1 (LIdoA)1 (S)3 => (GlcA)2 (GlcN)1 (GlcNAc)1 (S)3. G13035 + H2O <=> G13036 + L-Iduronic acid (R07813, EC 3.2.1.76). Catalysed by L-iduronidase: 117121379.
4. (GlcA)2 (GlcN)1 (GlcNAc)1 (S)3 => (GlcA)2 (GlcN)1 (GlcNAc)1 (S)2. G13036 + H2O <=> G13037 + Sulfate (R07814, EC 3.10.1.1). Catalysed by N-sulfoglucosamine sulfohydrolase: 117114430, 117106465, 117109754.
5. (GlcA)2 (GlcN)1 (GlcNAc)1 (S)2 => (GlcA)2 (GlcNAc)2 (S)2. Acetyl-CoA + G13037 <=> CoA + G13038 (R07815, EC 2.3.1.78). Catalysed by heparan-alpha-glucosaminide N-acetyltransferase: 117103606, 117103616.
6. (GlcA)2 (GlcNAc)2 (S)2 => (GlcA)2 (GlcNAc)1 (S)2. G13038 + H2O <=> G13039 + N-Acetyl-D-glucosamine (R07816, EC 3.2.1.50). Catalysed by alpha-N-acetylglucosaminidase: 117109165.
7. (GlcA)2 (GlcNAc)1 (S)2 => (GlcA)2 (GlcNAc)1 (S)1. Reaction R07817. No gene is listed for this step.
8. (GlcA)2 (GlcNAc)1 (S)1 => (GlcA)1 (GlcNAc)1 (S)1. G13040 + H2O <=> G09660 + D-Glucuronate (R07818, EC 3.2.1.31). Catalysed by beta-glucuronidase: 117104328, 117104345.
9. (GlcA)1 (GlcNAc)1 (S)1 => (GlcA)1 (GlcNAc)1. G09660 + H2O <=> G02632 + Sulfate (R07819, EC 3.1.6.14). Catalysed by N-acetylglucosamine-6-sulfatase: 117108555.

Keratan sulfate degradation (module M00079, complete in this genome)
1. Keratan sulfate => (Gal)2 (GlcNAc)2 (S)3. Reaction R07805. No gene is listed for this step.
2. (Gal)2 (GlcNAc)2 (S)3 => (Gal)2 (GlcNAc)2 (S)2. G01945 + H2O <=> G01977 + Sulfate (R07806, EC 3.1.6.4). Catalysed by N-acetylgalactosamine-6-sulfatase: 117123524.
3. (Gal)2 (GlcNAc)2 (S)2 => (Gal)1 (GlcNAc)2 (S)2. G01977 + H2O <=> G13073 + D-Galactose (R07807, EC 3.2.1.23). Catalysed by beta-galactosidase: 117109119, 117109125.
4. (Gal)1 (GlcNAc)2 (S)2 => (Gal)1 (GlcNAc)2 (S)1. G13073 + H2O <=> G13074 + Sulfate (R07808, EC 3.1.6.14). Catalysed by N-acetylglucosamine-6-sulfatase: 117108555.
5. (Gal)1 (GlcNAc)2 (S)1 => (Gal)1 (GlcNAc)1 (S)1. G13074 + H2O <=> G01391 + N-Acetyl-D-glucosamine (R07809, EC 3.2.1.52). Catalysed by hexosaminidase: 117110741, 117123372, 117123374.
Alternative to steps 4-5: (Gal)1 (GlcNAc)2 (S)2 => (Gal)1 (GlcNAc)1 (S)1. G13073 + H2O <=> G01391 + N-Acetyl-D-glucosamine 6-sulfate (R07810, EC 3.2.1.52). Catalysed by hexosaminidase: 117110741, 117123372, 117123374.

Dermatan sulfate degradation (module M00076, partly present)
1. Dermatan sulfate => (GalNAc)2 (GlcA)1 (LIdoA)1 (S)3. Reaction R07820. No gene is listed for this step.
2. (GalNAc)2 (GlcA)1 (LIdoA)1 (S)3 => (GalNAc)2 (GlcA)1 (LIdoA)1 (S)2. G13041 + H2O <=> G13042 + Sulfate (R07821, EC 3.1.6.13). Catalysed by iduronate 2-sulfatase: 117122603, 117123754.
3. (GalNAc)2 (GlcA)1 (LIdoA)1 (S)2 => (GalNAc)2 (GlcA)1 (S)2. G13042 + H2O <=> G12336 + L-Iduronic acid (R07822, EC 3.2.1.76). Catalysed by L-iduronidase: 117121379.
4. (GalNAc)2 (GlcA)1 (S)2 => (GalNAc)2 (GlcA)1 (S)1. G12336 + H2O <=> G13043 + Sulfate (R07823, EC 3.1.6.12). Catalysed by arylsulfatase B: 117116771, 117102883, 117102884, 117122491, 117122520, 117122553.
5. (GalNAc)2 (GlcA)1 (S)1 => DWA-2. Reaction R07824. No gene is listed for this step.

Further reactions
(GlcA)2 (GlcNAc)2 => (GlcA)1 (GlcNAc)2. G00526 + H2O <=> G00711 + D-Glucuronate (R10830, EC 3.2.1.31). Catalysed by beta-glucuronidase: 117104328, 117104345.

Modules complete in this genome
Heparan sulfate degradation (M00078)
Keratan sulfate degradation (M00079)
